Vitamin B6 metabolism in Methanosaeta thermophila (strain DSM 6194 / PT)
Subsystem of Path2Models BMID000000140760, a genome-scale metabolic model of Methanosaeta thermophila (strain DSM 6194 / PT). It holds 2 reactions and 3 genes.
The model assigns no subsystems; reactions are grouped by the KEGG pathway of their KEGG reaction, so a group may be only a fragment of its pathway. Arrows are two-way because the pipeline did not curate directions.

- H(+) + pyridoxal 5'-phosphate + 3 H2O + L-glutamate + phosphate <-> D-ribulose 5-phosphate(2-) + L-glutamine zwitterion + D-glyceraldehyde 3-phosphate in the intracellular. Pyridoxal 5-phosphate synthase (EC 4.3.3.6), encoded by pdxT or pdxS.
- H2O + 4-(phosphonooxy)-L-threonine <-> 4-hydroxy-L-threonine + phosphate in the intracellular. O-Phospho-4-hydroxy-L-threonine phospho-lyase (adding water) (EC 4.2.3.1), encoded by thrC.

Genes: pdxT, pdxS, thrC